Lipoprotein biosynthesis (signal peptide cleavage) in Actinomyces massiliensis F0489

Class: Protein modification. Proteins placed by automatic annotation (unreviewed entries).

Other members. Genes: lspA (HMPREF1318_0286, J0X6S6)
